Tetrahydrofolate biosynthesis in Marinobacter profundi

Class: Cofactor biosynthesis. Proteins placed by automatic annotation (unreviewed entries).

Sub-pathway: 2-amino-4-hydroxy-6-hydroxymethyl-7,8-dihydropteridine diphosphate from 7,8-dihydroneopterin triphosphate
Step 3 of 4: dihydroneopterin aldolase (EC 4.1.2.25); 7,8-dihydroneopterin epimerase (EC 5.1.99.8). Genes: folB (CLH61_13055, A0A2G1UJM8)
  7,8-dihydroneopterin = 6-hydroxymethyl-7,8-dihydropterin + glycolaldehyde [RHEA:10540]
  7,8-dihydroneopterin = 7,8-dihydromonapterin [RHEA:45328]

Sub-pathway: 7,8-dihydrofolate from 2-amino-4-hydroxy-6-hydroxymethyl-7,8-dihydropteridine diphosphate and 4-aminobenzoate
Step 1 of 2: dihydropteroate synthase (EC 2.5.1.15). Genes: folP (CLH61_05735, A0A2G1UMI1)
  (7,8-dihydropterin-6-yl)methyl diphosphate + 4-aminobenzoate = 7,8-dihydropteroate + diphosphate [RHEA:19949]
Step 2 of 2: tetrahydrofolate synthase (EC 6.3.2.17); dihydrofolate synthase (EC 6.3.2.12). Genes: CLH61_03365 (A0A2G1UNU3)
  (6S)-5,6,7,8-tetrahydrofolyl-(gamma-L-Glu)(n) + L-glutamate + ATP = (6S)-5,6,7,8-tetrahydrofolyl-(gamma-L-Glu)(n+1) + ADP + phosphate + H(+) [RHEA:10580]
  7,8-dihydropteroate + L-glutamate + ATP = 7,8-dihydrofolate + ADP + phosphate + H(+) [RHEA:23584]
  (6R)-5,10-methylenetetrahydrofolyl-(gamma-L-Glu)(n) + L-glutamate + ATP = (6R)-5,10-methylenetetrahydrofolyl-(gamma-L-Glu)(n+1) + ADP + phosphate + H(+) [RHEA:51912]
  10-formyltetrahydrofolyl-(gamma-L-Glu)(n) + L-glutamate + ATP = 10-formyltetrahydrofolyl-(gamma-L-Glu)(n+1) + ADP + phosphate + H(+) [RHEA:51904]

Sub-pathway: 5,6,7,8-tetrahydrofolate from 7,8-dihydrofolate
Step 1 of 1: dihydrofolate reductase (EC 1.5.1.3). Genes: CLH61_11740 (A0A2G1UKH3)
  (6S)-5,6,7,8-tetrahydrofolate + NADP(+) = 7,8-dihydrofolate + NADPH + H(+) [RHEA:15009]

Not placed at a step:
Other members. Genes: folK (CLH61_13060, A0A2G1UJM0), folK (CLH61_13080, A0A2G1UJP2)
